# RNA biosynthesis > transcriptional regulation > transcription factor (PHD)

Organism: Selaginella moellendorffii
Source: MapMan bin assignment (PLAZA 5.0)

Genes assigned to this bin (2):
- SMO115G0301
- SMO356G0690

Identifier: 15.5.29
Parent bin: RNA biosynthesis > transcriptional regulation
